CRISPR-Cas system in Rathayibacter toxicus 70137

Genome GCF_000875675.1 (Actinomycetota); 6 of 46 orthologous groups present.

- Cas3, CRISPR-Cas type I system-associated endonuclease/helicase Cas3 (COG1203): TI83_RS00350 (WP_042733694.1, 927 aa)
- Cas1, CRISPR-Cas system-associated integrase Cas1 (COG1518): TI83_RS00380 (WP_027692256.1, 327 aa)
- Cas5, CRISPR/Cas system-associated protein Cas5, RAMP superfamily (COG1688): TI83_RS00370 (WP_231560876.1, 231 aa)
- Cas6e, CRISPR-Cas system endoribonuclease Cas6e, RAMP superfamily (COG5934): TI83_RS00365 (WP_027692258.1, 369 aa)
- Cas8e, CRISPR-Cas system type I-E effector complex large subunit Cas8e (COG5942): TI83_RS00355 (WP_042733695.1, 555 aa)
- Cse2gr11, CRISPR-Cas system type I-E effector complex small subunit Cse2 (COG5949): TI83_RS00360 (WP_052493429.1, 231 aa)
Not found in this genome: Csm5 (COG1332), Cmr4 (COG1336), Csm3 (COG1337), Cas2 (COG1343), Cas10 (COG1353), Cmr1 (COG1367), Csm2 (COG1421), Cas4 (COG1468), Csx1 (COG1517), Csm4 (COG1567), Cas6 (COG1583), Cmr6 (COG1604), Cmr3 (COG1769), Cas7 (COG1857), Cas3 (COG2254), Cmr5 (COG3337), Csa3 (COG3415), Cas9 (COG3513), Cas7 (COG3649), Csm6 (COG4006), Cas4 (COG4343), Cas6a (COG5551), Cas10d (COG5930), Cas12a (COG5931), Cas3f (COG5932), Cas5f (COG5933), Cas6f (COG5935), Cas7f (COG5936), Cas8a4 (COG5937), Cas8b1 (COG5938), Cas8b2 (COG5939), Cas8b3 (COG5940), Cas8c (COG5941), Cas8f (COG5943), Cas8g1 (COG5944), Csb1gr7 (COG5945), Csb5gr5 (COG5946), Csc1gr5 (COG5947), Csc2gr7 (COG5948), Csx10gr5 (COG5950)
